# Carbohydrate metabolism > starch metabolism > granule initiation > initiation factor (MRC/PII1)

Organism: Setaria viridis
Source: MapMan bin assignment (PLAZA 5.0)

Genes assigned to this bin (1):
- LOC117842869 (uncharacterized LOC117842869)

Identifier: 3.2.1.3
Parent bin: Carbohydrate metabolism > starch metabolism > granule initiation
